Carbohydrate-active enzymes of one genome, by CAZy family (locus or protein name [GenBank protein]).
Glycoside Hydrolases (GH) in 30 proteins; GlycosylTransferases (GT) in 19 proteins; Carbohydrate Esterases (CE) in 2 proteins; Carbohydrate-Binding Modules (CBM) in 3 proteins

GH1 (7): FG051_07125 (LacG) [QCX24896.1]; FG051_05795 [QCX24653.1]; FG051_00505 (LacG) [QCX23671.1]; FG051_11000 [QCX25584.1]; FG051_01330 [QCX23824.1]; FG051_07195 [QCX24909.1]; FG051_07200 [QCX24910.1]
GH3 (1): FG051_08565 [QCX25162.1]
GH4 (1): FG051_02025 [QCX23955.1]
GH8 (1): FG051_00620 [QCX23692.1]
GH13 (4): FG051_05630 [QCX24621.1]; FG051_12195 [QCX25805.1]; FG051_10745 [QCX25535.1]; FG051_05625 [QCX24620.1]
GH25 (3): FG051_02540 [QCX24048.1]; FG051_05730 [QCX24641.1]; FG051_05710 [QCX24637.1]
GH32 (1): FG051_03050 [QCX24142.1]
GH35 (1): FG051_06925 [QCX24858.1]
GH65 (3): FG051_05660 [QCX24627.1]; FG051_08385 [QCX25129.1]; FG051_01165 [QCX23793.1]
GH73 (3): FG051_03170 [QCX24166.1]; FG051_01800 [QCX23913.1]; FG051_02740 [QCX24084.1]
GH73+CBM50+CBM50 (1): FG051_04090 [QCX24328.1]
GH170 (3): FG051_06510 [QCX24782.1]; FG051_12085 [QCX25783.1]; FG051_07180 [QCX24906.1]
GHnc (1): FG051_05480 [QCX24591.1]
GT2 (8): FG051_02660 [QCX24069.1]; FG051_05615 [QCX24618.1]; FG051_11090 [QCX25602.1]; FG051_01900 [QCX23932.1]; FG051_02000 [QCX23951.1]; FG051_00615 [QCX23691.1]; FG051_04155 [QCX24338.1]; FG051_12560 [QCX25874.1]
GT4 (2): FG051_03935 [QCX24307.1]; FG051_02635 [QCX24064.1]
GT8 (1): FG051_02090 [QCX23967.1]
GT26 (1): FG051_02630 [QCX24063.1]
GT28 (1): FG051_07535 (MurG) [QCX25967.1]
GT51 (4): FG051_09155 [QCX25245.1]; FG051_00100 [QCX23602.1]; FG051_04470 [QCX24397.1]; FG051_06255 [QCX24738.1]
GT119 (2): FG051_07380 [QCX24943.1]; FG051_07670 [QCX24999.1]
CE9 (2): FG051_11120 (NagA) [QCX25608.1]; FG051_11125 (NagA) [QCX25609.1]
CBM50 (2): FG051_06740 [QCX24827.1]; FG051_08670 [QCX25181.1]

The entry described above is Companilactobacillus futsaii Y97.